F511_18396 targets
Dorcoceras hygrometricum, PlantRegMap

Method: promoter scan with the factor's binding motif, no further support

Genes with the motif in their promoter (1164):
F511_00075, F511_00133, F511_00205, F511_00206, F511_00260, F511_00314, F511_00350, F511_00607, F511_00632, F511_00681, F511_00721, F511_00752, F511_00777, F511_00856, F511_00890, F511_00903, F511_00966, F511_01010, F511_01065, F511_01073, F511_01129, F511_01132, F511_01149, F511_01212, F511_01216,
F511_01260, F511_01277, F511_01333, F511_01376, F511_01381, F511_01389, F511_01476, F511_01525, F511_01609, F511_01633, F511_01643, F511_01659, F511_01661, F511_01709, F511_01711, F511_01717, F511_01766, F511_01783, F511_01812, F511_01833, F511_01863, F511_01885, F511_01912, F511_01920, F511_02003,
F511_02042, F511_02076, F511_02082, F511_02164, F511_02217, F511_02242, F511_02276, F511_02481, F511_02484, F511_02530, F511_02547, F511_02775, F511_02795, F511_02810, F511_02882, F511_02957, F511_02990, F511_03118, F511_03123, F511_03186, F511_03224, F511_03261, F511_03305, F511_03474, F511_03481,
F511_03517, F511_03544, F511_03568, F511_03697, F511_03717, F511_03719, F511_03728, F511_03741, F511_03794, F511_03860, F511_03880, F511_03895, F511_03944, F511_03969, F511_03993, F511_04056, F511_04091, F511_04101, F511_04113, F511_04119, F511_04136, F511_04198, F511_04257, F511_04305, F511_04392,
F511_04422, F511_04468, F511_04478, F511_04486, F511_04540, F511_04607, F511_04620, F511_04639, F511_04717, F511_04907, F511_04952, F511_05004, F511_05005, F511_05021, F511_05039, F511_05092, F511_05100, F511_05181, F511_05220, F511_05223, F511_05251, F511_05272, F511_05390, F511_05438, F511_05440,
F511_05479, F511_05493, F511_05579, F511_05637, F511_05715, F511_05742, F511_05818, F511_05825, F511_05836, F511_05858, F511_05953, F511_05982, F511_06011, F511_06171, F511_06250, F511_06312, F511_06369, F511_06384, F511_06388, F511_06397, F511_06556, F511_06557, F511_06603, F511_06617, F511_06630,
F511_06646, F511_06661, F511_06727, F511_06787, F511_06793, F511_06821, F511_06857, F511_06859, F511_06863, F511_06966, F511_06972, F511_06976, F511_07040, F511_07157, F511_07183, F511_07303, F511_07306, F511_07313, F511_07332, F511_07358, F511_07396, F511_07460, F511_07468, F511_07501, F511_07783,
F511_07789, F511_07806, F511_07913, F511_07921, F511_07941, F511_07974, F511_07975, F511_07996, F511_08003, F511_08058, F511_08074, F511_08136, F511_08140, F511_08194, F511_08206, F511_08229, F511_08305, F511_08346, F511_08359, F511_08392, F511_08432, F511_08452, F511_08473, F511_08476, F511_08555,
F511_08566, F511_08583, F511_08636, F511_08659, F511_08678, F511_08700, F511_08715, F511_08765, F511_08789, F511_08799, F511_08877, F511_08916, F511_08971, F511_09010, F511_09024, F511_09034, F511_09055, F511_09071, F511_09140, F511_09206, F511_09207, F511_09232, F511_09338, F511_09386, F511_09490,
F511_09499, F511_09568, F511_09582, F511_09683, F511_09761, F511_09800, F511_09839, F511_09863, F511_09880, F511_09978, F511_10005, F511_10035, F511_10094, F511_10107, F511_10159, F511_10164, F511_10176, F511_10227, F511_10258, F511_10335, F511_10348, F511_10422, F511_10518, F511_10551, F511_10583,
F511_10592, F511_10698, F511_10715, F511_10725, F511_10750, F511_10776, F511_10858, F511_10883, F511_10890, F511_10895, F511_10969, F511_11084, F511_11117, F511_11169, F511_11243, F511_11263, F511_11328, F511_11433, F511_11584, F511_11606, F511_11620, F511_11644, F511_11722, F511_11725, F511_11745,
F511_11818, F511_11861, F511_11867, F511_11949, F511_11978, F511_12009, F511_12013, F511_12027, F511_12108, F511_12117, F511_12147, F511_12466, F511_12570, F511_12573, F511_12623, F511_12640, F511_12674, F511_12694, F511_12698, F511_12756, F511_12773, F511_12798, F511_12813, F511_12845, F511_12870,
F511_12909, F511_12941, F511_13026, F511_13042, F511_13134, F511_13174, F511_13189, F511_13197, F511_13200, F511_13235, F511_13239, F511_13319, F511_13354, F511_13416, F511_13584, F511_13657, F511_13685, F511_13709, F511_13720, F511_13721, F511_13779, F511_13824, F511_13828, F511_13869, F511_13895,
F511_13907, F511_14125, F511_14169, F511_14209, F511_14222, F511_14292, F511_14293, F511_14333, F511_14413, F511_14419, F511_14454, F511_14504, F511_14518, F511_14520, F511_14523, F511_14561, F511_14610, F511_14671, F511_14682, F511_14749, F511_14781, F511_14842, F511_14888, F511_14890, F511_14901,
F511_14921, F511_14928, F511_14989, F511_15019, F511_15078, F511_15101, F511_15119, F511_15124, F511_15181, F511_15339, F511_15345, F511_15395, F511_15425, F511_15526, F511_15527, F511_15531, F511_15541, F511_15576, F511_15577, F511_15585, F511_15592, F511_15641, F511_15667, F511_15719, F511_15742,
F511_15768, F511_15810, F511_15869, F511_15882, F511_15923, F511_15966, F511_15977, F511_16019, F511_16052, F511_16081, F511_16190, F511_16191, F511_16251, F511_16365, F511_16434, F511_16521, F511_16576, F511_16609, F511_16636, F511_16639, F511_16707, F511_16755, F511_16760, F511_16763, F511_16765,
F511_16822, F511_16833, F511_16863, F511_16889, F511_16957, F511_17002, F511_17136, F511_17176, F511_17245, F511_17320, F511_17322, F511_17342, F511_17369, F511_17450, F511_17473, F511_17484, F511_17518, F511_17519, F511_17528, F511_17569, F511_17593, F511_17623, F511_17690, F511_17751, F511_17765,
F511_17779, F511_17848, F511_17927, F511_18017, F511_18031, F511_18059, F511_18078, F511_18086, F511_18107, F511_18138, F511_18139, F511_18227, F511_18327, F511_18348, F511_18404, F511_18427, F511_18438, F511_18467, F511_18468, F511_18482, F511_18573, F511_18578, F511_18616, F511_18638, F511_18693,
F511_18763, F511_18829, F511_18849, F511_18873, F511_18914, F511_18947, F511_19098, F511_19160, F511_19165, F511_19253, F511_19315, F511_19328, F511_19333, F511_19349, F511_19402, F511_19414, F511_19451, F511_19456, F511_19478, F511_19488, F511_19510, F511_19520, F511_19532, F511_19595, F511_19683,
F511_19700, F511_19713, F511_19792, F511_19905, F511_19928, F511_19947, F511_19987, F511_19994, F511_20001, F511_20033, F511_20077, F511_20099, F511_20205, F511_20319, F511_20327, F511_20330, F511_20354, F511_20356, F511_20363, F511_20370, F511_20416, F511_20482, F511_20512, F511_20616, F511_20634,
F511_20644, F511_20677, F511_20723, F511_20738, F511_20756, F511_20780, F511_20803, F511_20924, F511_20944, F511_20981, F511_20992, F511_21088, F511_21116, F511_21167, F511_21231, F511_21240, F511_21292, F511_21343, F511_21351, F511_21406, F511_21448, F511_21468, F511_21477, F511_21607, F511_21654,
F511_21712, F511_21750, F511_21791, F511_21900, F511_21926, F511_21931, F511_21934, F511_21944, F511_21955, F511_21970, F511_21972, F511_21999, F511_22012, F511_22136, F511_22213, F511_22328, F511_22389, F511_22393, F511_22411, F511_22450, F511_22475, F511_22488, F511_22522, F511_22523, F511_22537,
F511_22538, F511_22596, F511_22625, F511_22688, F511_22697, F511_22726, F511_22738, F511_22749, F511_22810, F511_22819, F511_22955, F511_23000, F511_23012, F511_23017, F511_23066, F511_23092, F511_23207, F511_23253, F511_23288, F511_23299, F511_23302, F511_23373, F511_23517, F511_23536, F511_23544,
F511_23554, F511_23617, F511_23625, F511_23778, F511_23821, F511_23954, F511_23960, F511_23987, F511_24058, F511_24088, F511_24095, F511_24117, F511_24131, F511_24170, F511_24187, F511_24216, F511_24328, F511_24343, F511_24355, F511_24367, F511_24545, F511_24551, F511_24587, F511_24605, F511_24635,
F511_24682, F511_24712, F511_24730, F511_24735, F511_24818, F511_24830, F511_24866, F511_24893, F511_24911, F511_24938, F511_25025, F511_25042, F511_25091, F511_25117, F511_25137, F511_25160, F511_25181, F511_25231, F511_25265, F511_25283, F511_25314, F511_25320, F511_25327, F511_25367, F511_25374,
F511_25415, F511_25430, F511_25465, F511_25506, F511_25537, F511_25676, F511_25683, F511_25760, F511_25775, F511_25776, F511_25809, F511_25875, F511_25915, F511_25928, F511_25984, F511_26013, F511_26112, F511_26213, F511_26351, F511_26392, F511_26469, F511_26622, F511_26681, F511_26690, F511_26753,
F511_26764, F511_26939, F511_26945, F511_26947, F511_27031, F511_27061, F511_27120, F511_27174, F511_27226, F511_27241, F511_27274, F511_27298, F511_27305, F511_27308, F511_27414, F511_27439, F511_27452, F511_27479, F511_27564, F511_27585, F511_27619, F511_27638, F511_27695, F511_27698, F511_27756,
F511_27781, F511_27792, F511_27838, F511_27844, F511_27854, F511_27884, F511_27893, F511_27947, F511_28087, F511_28223, F511_28244, F511_28248, F511_28357, F511_28377, F511_28418, F511_28420, F511_28449, F511_28467, F511_28469, F511_28486, F511_28512, F511_28539, F511_28556, F511_28626, F511_28663,
F511_28694, F511_28697, F511_28854, F511_28875, F511_28926, F511_28937, F511_28998, F511_29039, F511_29099, F511_29269, F511_29428, F511_29443, F511_29461, F511_29496, F511_29506, F511_29517, F511_29537, F511_29543, F511_29544, F511_29583, F511_29631, F511_29633, F511_29649, F511_29650, F511_29663,
F511_29716, F511_29727, F511_29821, F511_29835, F511_29908, F511_29978, F511_29992, F511_30006, F511_30161, F511_30170, F511_30175, F511_30237, F511_30290, F511_30315, F511_30321, F511_30343, F511_30356, F511_30360, F511_30385, F511_30432, F511_30457, F511_30513, F511_30544, F511_30555, F511_30607,
F511_30619, F511_30642, F511_30788, F511_30816, F511_30818, F511_30822, F511_30826, F511_30949, F511_31002, F511_31026, F511_31117, F511_31137, F511_31139, F511_31151, F511_31159, F511_31218, F511_31255, F511_31269, F511_31332, F511_31343, F511_31348, F511_31357, F511_31421, F511_31432, F511_31450,
F511_31455, F511_31482, F511_31531, F511_31595, F511_31675, F511_31773, F511_31816, F511_31833, F511_31885, F511_31893, F511_31989, F511_32086, F511_32176, F511_32179, F511_32200, F511_32271, F511_32286, F511_32339, F511_32355, F511_32452, F511_32462, F511_32563, F511_32576, F511_32610, F511_32640,
F511_32650, F511_32696, F511_32753, F511_32762, F511_32769, F511_32772, F511_32810, F511_32850, F511_32877, F511_32891, F511_32930, F511_32936, F511_32985, F511_32997, F511_33011, F511_33029, F511_33057, F511_33128, F511_33138, F511_33143, F511_33224, F511_33242, F511_33284, F511_33310, F511_33332,
F511_33396, F511_33472, F511_33505, F511_33557, F511_33570, F511_33573, F511_33579, F511_33581, F511_33628, F511_33696, F511_33700, F511_33713, F511_33725, F511_33756, F511_33823, F511_33827, F511_33834, F511_33876, F511_33973, F511_33978, F511_34007, F511_34043, F511_34060, F511_34221, F511_34225,
F511_34268, F511_34356, F511_34425, F511_34434, F511_34485, F511_34550, F511_34565, F511_34620, F511_34685, F511_34701, F511_34749, F511_34831, F511_34860, F511_34917, F511_34926, F511_34994, F511_35001, F511_35029, F511_35101, F511_35211, F511_35231, F511_35245, F511_35280, F511_35293, F511_35295,
F511_35314, F511_35346, F511_35351, F511_35359, F511_35386, F511_35400, F511_35462, F511_35554, F511_35603, F511_35645, F511_35655, F511_35690, F511_35691, F511_35782, F511_35881, F511_35912, F511_35938, F511_35950, F511_36019, F511_36033, F511_36087, F511_36111, F511_36136, F511_36147, F511_36185,
F511_36287, F511_36338, F511_36367, F511_36376, F511_36420, F511_36421, F511_36511, F511_36513, F511_36549, F511_36555, F511_36603, F511_36625, F511_36635, F511_36651, F511_36652, F511_36655, F511_36667, F511_36670, F511_36675, F511_36676, F511_36677, F511_36750, F511_36752, F511_36783, F511_36882,
F511_36914, F511_36920, F511_36932, F511_36945, F511_36996, F511_37041, F511_37060, F511_37095, F511_37122, F511_37156, F511_37172, F511_37173, F511_37217, F511_37234, F511_37345, F511_37404, F511_37466, F511_37527, F511_37539, F511_37580, F511_37628, F511_37669, F511_37712, F511_37885, F511_37928,
F511_37929, F511_37988, F511_38110, F511_38168, F511_38206, F511_38248, F511_38259, F511_38274, F511_38275, F511_38377, F511_38398, F511_38440, F511_38469, F511_38509, F511_38673, F511_38676, F511_38722, F511_38727, F511_38790, F511_38801, F511_38819, F511_38831, F511_38843, F511_38903, F511_38920,
F511_38928, F511_39106, F511_39115, F511_39136, F511_39151, F511_39237, F511_39278, F511_39306, F511_39308, F511_39357, F511_39397, F511_39447, F511_39459, F511_39497, F511_39510, F511_39544, F511_39545, F511_39582, F511_39615, F511_39661, F511_39735, F511_39811, F511_39869, F511_39871, F511_39878,
F511_39959, F511_40024, F511_40100, F511_40117, F511_40152, F511_40200, F511_40256, F511_40294, F511_40395, F511_40398, F511_40536, F511_40646, F511_40680, F511_40709, F511_40712, F511_40727, F511_40786, F511_40818, F511_40872, F511_40875, F511_40987, F511_41027, F511_41098, F511_41116, F511_41154,
F511_41184, F511_41238, F511_41246, F511_41250, F511_41252, F511_41273, F511_41280, F511_41298, F511_41319, F511_41380, F511_41407, F511_41463, F511_41523, F511_41526, F511_41567, F511_41568, F511_41575, F511_41594, F511_41708, F511_41768, F511_41779, F511_41811, F511_41829, F511_41873, F511_42039,
F511_42049, F511_42064, F511_42076, F511_42113, F511_42201, F511_42231, F511_42288, F511_42367, F511_42466, F511_42476, F511_42520, F511_42600, F511_42689, F511_42690, F511_42765, F511_42779, F511_42840, F511_42874, F511_42909, F511_42955, F511_43044, F511_43057, F511_43058, F511_43088, F511_43111,
F511_43113, F511_43185, F511_43188, F511_43192, F511_43246, F511_43273, F511_43280, F511_43480, F511_43492, F511_43593, F511_43594, F511_43645, F511_43658, F511_43662, F511_43666, F511_43673, F511_43706, F511_43709, F511_43732, F511_43738, F511_43772, F511_43799, F511_43815, F511_43931, F511_43946,
F511_43989, F511_43993, F511_43996, F511_43999, F511_44000, F511_44001, F511_44014, F511_44068, F511_44088, F511_44102, F511_44144, F511_44149, F511_44205, F511_44250, F511_44284, F511_44315, F511_44411, F511_44450, F511_44470, F511_44482, F511_44489, F511_44493, F511_44557, F511_44619, F511_44783,
F511_44956, F511_44961, F511_44980, F511_44991, F511_44998, F511_45034, F511_45079, F511_45163, F511_45194, F511_45348, F511_45409, F511_45456, F511_45474, F511_45499, F511_45553, F511_45719, F511_45864, F511_45878, F511_45918, F511_46028, F511_46096, F511_46143, F511_46151, F511_46167, F511_46229,
F511_46241, F511_46379, F511_46511, F511_46522, F511_46526, F511_46730, F511_46944, F511_46983, F511_47064, F511_47075, F511_47203, F511_47273, F511_47345, F511_47731
